Organism: Vicia faba var. faba

Inferred computationally, by protein orthology, from the curated rice pathway; names of forms and residue numbers follow that pathway's proteins.

Steps, following the curated links (steps without a link are placed after those that make their inputs):

Step 1: Glycine hydroxymethyltransferase II
5,10-methylene-THF + Gly + H2O → L-Ser + THF
Location: cytosol
Where:
  5,10-methylene-THF = (6R)-5,10-methylenetetrahydrofolic acid
  Gly = glycine zwitterion
  L-Ser = L-serine zwitterion
  THF = (6S)-5,6,7,8-tetrahydrofolate(2-)
Follows, from another pathway: dihydrofolate reductase

Step 2: Formate--tetrahydrofolate ligase
THF + ATP + HCOOH → ADP + Pi + 10-formyl-THF
Location: cytosol
Catalysed by: Vfaba.Hedin2.R1.3g000120, formate-tetrahydrofolate ligase activity (EC 6.3.4.3)
Where:
  HCOOH = formate
  10-formyl-THF = 10-formyltetrahydrofolate(2-)
Follows, from another pathway: Glycine hydroxymethyltransferase
Next: step 3

Step 3: an N10-formyl-tetrahydrofolate+L-glutamate+ATP->an N10-formyl-tetrahydrofolate+ADP+phosphate
an N10-formyl-tetrahydrofolate + L-Glu + ATP → an N10-formyl-tetrahydrofolate + ADP + Pi
Location: cytosol
Catalysed by: tetrahydrofolate synthase, tetrahydrofolylpolyglutamate synthase activity (EC 6.3.2.17)
Where:
  L-Glu = L-glutamate(1-)
  tetrahydrofolate synthase = any of Homologues of folylpolyglutamate synthetase (LOC_OS10G35940.1), Vfaba.Hedin2.R1.6g170720
  Homologues of folylpolyglutamate synthetase (LOC_OS10G35940.1) = any of Vfaba.Hedin2.R1.2g074320, Vfaba.Hedin2.R1.1g243680

Step 4: folylpolyglutamate synthetase
ATP + a tetrahydrofolate polyglutamate + L-Glu → ADP + Pi + a tetrahydrofolate polyglutamate
Location: cytosol
Catalysed by: tetrahydrofolate synthase, tetrahydrofolylpolyglutamate synthase activity (EC 6.3.2.17)
Follows, from another pathway: Glycine hydroxymethyltransferase; dihydrofolate reductase

Step 5: a 5,10-methylene-tetrahydrofolate+L-glutamate+ATP->a 5,10-methylene-tetrahydrofolate+phosphate+ADP
5,10-methylenetetrahydrofolate(2-) + L-Glu + ATP → 5,10-methylenetetrahydrofolate(2-) + Pi + ADP
Location: cytosol
Catalysed by: tetrahydrofolate synthase, tetrahydrofolylpolyglutamate synthase activity (EC 6.3.2.17)
Where:
  5,10-methylenetetrahydrofolate(2-) = (6R)-5,10-methylenetetrahydrofolate(2-)
Follows, from another pathway: Glycine hydroxymethyltransferase

Participating genes (4): Vfaba.Hedin2.R1.1g243680, Vfaba.Hedin2.R1.2g074320, Vfaba.Hedin2.R1.3g000120, Vfaba.Hedin2.R1.6g170720

Name of the pathway: Folate polyglutamylation I
Plant Reactome R-VFA-1119617; GO: tetrahydrofolylpolyglutamate biosynthetic process (GO:0046901)

Part of: Cofactor biosyntheses